A KEGG organism pathway
Organism: Isoptericola halotolerans (Prokaryotes > Bacteria > Actinomycetota > Isoptericola)
Derived from the reference map by orthology, which does not show that the pathway is active here.
Only part of this genome's gene assignments is listed here.

[Genes]
ligA (UQW22_11540): DNA ligase (NAD+) [K01972; EC 6.5.1.2]
dnaB (UQW22_05465): replicative DNA helicase [K02314; EC 5.6.2.3]
dnaG (UQW22_12865): DNA primase [K02316; EC 2.7.7.101]
polA (UQW22_15265): DNA polymerase I [K02335; EC 2.7.7.7]
dnaE (UQW22_16320): DNA polymerase III subunit alpha [K02337; EC 2.7.7.7]
dnaN (UQW22_05610): DNA polymerase III subunit beta [K02338; EC 2.7.7.7]

Name of this pathway: DNA replication - Isoptericola halotolerans
KEGG pathway iha03030
Class: Genetic Information Processing > Replication and repair
